L-valine biosynthesis in [Clostridium] methylpentosum DSM 5476

Class: Amino-acid biosynthesis. Proteins placed by automatic annotation (unreviewed entries).

Sub-pathway: L-valine from pyruvate
Step 1 of 4: acetolactate synthase (EC 2.2.1.6). Genes: ilvN (CLOSTMETH_01967, C0EDN9), ilvB (CLOSTMETH_01968, C0EDP0), ilvN (CLOSTMETH_02439, C0EF00), ilvB (CLOSTMETH_02440, C0EF01)
  2 pyruvate + H(+) = (2S)-2-acetolactate + CO2 [RHEA:25249]
Step 2 of 4: ketol-acid reductoisomerase (NADP(+)) (EC 1.1.1.86); ketol-acid reductoisomerase [NAD(P)(+)] (EC 1.1.1.383). Genes: ilvC (CLOSTMETH_02438, C0EEZ9)
  (2R)-2,3-dihydroxy-3-methylbutanoate + NADP(+) = (2S)-2-acetolactate + NADPH + H(+) [RHEA:22068]
  (2R,3R)-2,3-dihydroxy-3-methylpentanoate + NADP(+) = (S)-2-ethyl-2-hydroxy-3-oxobutanoate + NADPH + H(+) [RHEA:13493]
Step 3 of 4: dihydroxy-acid dehydratase (EC 4.2.1.9). Genes: ilvD (CLOSTMETH_00539, C0E9P0)
  (2R)-2,3-dihydroxy-3-methylbutanoate = 3-methyl-2-oxobutanoate + H2O [RHEA:24809]
  (2R,3R)-2,3-dihydroxy-3-methylpentanoate = (S)-3-methyl-2-oxopentanoate + H2O [RHEA:27694]
Step 4 of 4: branched-chain-amino-acid transaminase (EC 2.6.1.42). Genes: ilvE (CLOSTMETH_00495, C0E9J6)
  L-valine + 2-oxoglutarate = 3-methyl-2-oxobutanoate + L-glutamate [RHEA:24813]
  L-leucine + 2-oxoglutarate = 4-methyl-2-oxopentanoate + L-glutamate [RHEA:18321]
  L-isoleucine + 2-oxoglutarate = (S)-3-methyl-2-oxopentanoate + L-glutamate [RHEA:24801]
